Organism: Paenarthrobacter aurescens TC1. Proteins placed by automatic annotation (unreviewed entries).

Sub-pathway: FMN from riboflavin (ATP route)
Step 1 of 1: riboflavin kinase (EC 2.7.1.26); FAD synthase (EC 2.7.7.2). Genes: ribF (AAur_1568, A1R523)
  riboflavin + ATP = FMN + ADP + H(+) [RHEA:14357]
  FMN + ATP + H(+) = FAD + diphosphate [RHEA:17237]

Pathway: FMN biosynthesis (cofactor biosynthesis) in Paenarthrobacter aurescens TC1.
